Pyrimidine metabolism - Pediococcus pentosaceus ATCC 25745
KEGG pathway ppe00240
Organism: Pediococcus pentosaceus ATCC 25745 (Prokaryotes > Bacteria > Bacilli > Pediococcus)
Derived from the reference map by orthology, which does not show that the pathway is active here.
Class: Metabolism > Nucleotide metabolism

Pyrimidine deoxyribonucleotide biosynthesis, UDP => dTTP (module M00938, complete in this genome)
1) UDP => dUDP. dUDP + Thioredoxin disulfide + H2O <=> Thioredoxin + UDP (R02018, EC 1.17.4.1). Catalysed by ribonucleoside-diphosphate reductase alpha chain: PEPE_1488; ribonucleoside-diphosphate reductase beta chain: PEPE_1489.
2) dUDP <=> dUTP. ATP + dUDP <=> ADP + dUTP (R02331, EC 2.7.4.6). Catalysed by nucleoside-diphosphate kinase: PEPE_1051, PEPE_1644.
3) dUTP => dUMP. dUTP + H2O <=> dUMP + Diphosphate (R02100, EC 3.6.1.23). Catalysed by dUTP diphosphatase: PEPE_1504.
4) dUMP => dTMP. dUMP + 5,10-Methylenetetrahydrofolate <=> Dihydrofolate + dTMP (R02101, EC 2.1.1.45). Catalysed by thymidylate synthase: PEPE_1070.
5) dTMP => dTDP. ATP + dTMP <=> ADP + dTDP (R02094, EC 2.7.4.9). Catalysed by dTMP kinase: PEPE_1481.
6) dTDP <=> dTTP. ATP + dTDP <=> ADP + dTTP (R02093, EC 2.7.4.6). Catalysed by nucleoside-diphosphate kinase: PEPE_1051, PEPE_1644.

Pyrimidine ribonucleotide biosynthesis, UMP => UDP/UTP,CDP/CTP (module M00052, complete in this genome)
1) UMP <=> UDP. ATP + UMP <=> ADP + UDP (R00158, EC 2.7.4.22). Catalysed by uridylate kinase: PEPE_0879.
2) UDP <=> UTP. ATP + UDP <=> ADP + UTP (R00156, EC 2.7.4.6). Catalysed by nucleoside-diphosphate kinase: PEPE_1051, PEPE_1644.
3) UTP => CTP. ATP + UTP + Ammonia <=> ADP + Orthophosphate + CTP (R00571, EC 6.3.4.2). Catalysed by CTP synthase: PEPE_1571. Alternatively: ATP + UTP + L-Glutamine + H2O <=> ADP + Orthophosphate + CTP + L-Glutamate (R00573, EC 6.3.4.2). Catalysed by CTP synthase: PEPE_1571.
4) CTP <=> CDP. ATP + CDP <=> ADP + CTP (R00570, EC 2.7.4.6). Catalysed by nucleoside-diphosphate kinase: PEPE_1051, PEPE_1644.

Deoxyribonucleotide biosynthesis, ADP/GDP/CDP/UDP => dATP/dGTP/dCTP/dUTP (module M00053, complete in this genome)
1) ADP => dADP. dADP + Thioredoxin disulfide + H2O <=> Thioredoxin + ADP (R02017, EC 1.17.4.1). Catalysed by ribonucleoside-diphosphate reductase alpha chain: PEPE_1488; ribonucleoside-diphosphate reductase beta chain: PEPE_1489.
2) dADP => dATP. ATP + dADP <=> ADP + dATP (R01137, EC 2.7.4.6). Catalysed by nucleoside-diphosphate kinase: PEPE_1051, PEPE_1644.
3) New starting compound: GDP => dGDP. dGDP + Thioredoxin disulfide + H2O <=> GDP + Thioredoxin (R02019, EC 1.17.4.1). Catalysed by ribonucleoside-diphosphate reductase alpha chain: PEPE_1488; ribonucleoside-diphosphate reductase beta chain: PEPE_1489.
4) dGDP => dGTP. ATP + dGDP <=> ADP + dGTP (R01857, EC 2.7.4.6). Catalysed by nucleoside-diphosphate kinase: PEPE_1051, PEPE_1644.
5) New starting compound: CDP => dCDP. dCDP + Thioredoxin disulfide + H2O <=> Thioredoxin + CDP (R02024, EC 1.17.4.1). Catalysed by ribonucleoside-diphosphate reductase alpha chain: PEPE_1488; ribonucleoside-diphosphate reductase beta chain: PEPE_1489.
6) dCDP <=> dCTP. ATP + dCDP <=> ADP + dCTP (R02326, EC 2.7.4.6). Catalysed by nucleoside-diphosphate kinase: PEPE_1051, PEPE_1644.
7) New starting compound: UDP => dUDP. Reaction R02018 (PEPE_1488, PEPE_1489), as in step 1 of module M00938.
8) dUDP <=> dUTP. Reaction R02331 (PEPE_1051, PEPE_1644), as in step 2 of module M00938.

Further reactions
  L-Glutamine => Carbamoyl phosphate. 2 ATP + L-Glutamine + HCO3- + H2O <=> 2 ADP + Orthophosphate + L-Glutamate + Carbamoyl phosphate (R00575, EC 6.3.5.5). Catalysed by carbamoyl-phosphate synthase large subunit: PEPE_0316, PEPE_0944; carbamoyl-phosphate synthase small subunit: PEPE_0315, PEPE_0943.
  Carbamoyl phosphate => N-Carbamoyl-L-aspartate. Carbamoyl phosphate + L-Aspartate <=> Orthophosphate + N-Carbamoyl-L-aspartate (R01397, EC 2.1.3.2). Catalysed by aspartate carbamoyltransferase catalytic subunit: PEPE_0313.
  N-Carbamoyl-L-aspartate <=> (S)-Dihydroorotate. (S)-Dihydroorotate + H2O <=> N-Carbamoyl-L-aspartate (R01993, EC 3.5.2.3). Catalysed by dihydroorotase: PEPE_0314.
  (S)-Dihydroorotate <=> Orotate. (S)-Dihydroorotate + NAD+ <=> Orotate + H+ + NADH (R01869, EC 1.3.1.14). Catalysed by dihydroorotate dehydrogenase (NAD+) catalytic subunit: PEPE_0317.
  Orotidine 5'-phosphate => UMP. Orotidine 5'-phosphate <=> UMP + CO2 (R00965, EC 4.1.1.23). Catalysed by orotidine-5'-phosphate decarboxylase: PEPE_1675.
  Uracil => UMP. UMP + Diphosphate <=> Uracil + 5-Phospho-alpha-D-ribose 1-diphosphate (R00966, EC 2.4.2.9). Catalysed by uracil phosphoribosyltransferase: PEPE_1326; pyrimidine operon attenuation protein / uracil phosphoribosyltransferase: PEPE_0942.
  Uridine => UMP. ATP + Uridine <=> ADP + UMP (R00964, EC 2.7.1.48). Catalysed by uridine kinase: PEPE_0724.
  Uridine => UMP. UTP + Uridine <=> UDP + UMP (R00967). Catalysed by uridine kinase: PEPE_0724.
  Uridine => UMP. GTP + Uridine <=> GDP + UMP (R00968, EC 2.7.1.48). Catalysed by uridine kinase: PEPE_0724.
  Uridine => UMP. ITP + Uridine <=> IDP + UMP (R00970). Catalysed by uridine kinase: PEPE_0724.
  Uridine => UMP. dGTP + Uridine <=> dGDP + UMP (R01880). Catalysed by uridine kinase: PEPE_0724.
  Uridine => UMP. dTTP + Uridine <=> dTDP + UMP (R02097). Catalysed by uridine kinase: PEPE_0724.
  Uridine => UMP. dCTP + Uridine <=> dCDP + UMP (R02327). Catalysed by uridine kinase: PEPE_0724.
  Uridine => UMP. dUTP + Uridine <=> dUDP + UMP (R02332). Catalysed by uridine kinase: PEPE_0724.
  dUMP => dUDP. ATP + dUMP <=> ADP + dUDP (R02098, EC 2.7.4.9). Catalysed by dTMP kinase: PEPE_1481.
  Deoxyuridine => dUMP. ATP + Deoxyuridine <=> ADP + dUMP (R02099, EC 2.7.1.21). Catalysed by thymidine kinase: PEPE_1331.
  Thymidine => dTMP. ATP + Thymidine <=> ADP + dTMP (R01567, EC 2.7.1.21). Catalysed by thymidine kinase: PEPE_1331.
  UTP => dUTP. UTP + Formate <=> dUTP + CO2 + H2O (R11635, EC 1.1.98.6). Catalysed by ribonucleoside-triphosphate reductase (formate): PEPE_0484.
  Cytosine => Uracil. Cytosine + H2O <=> Uracil + Ammonia (R00974, EC 3.5.4.1). Catalysed by cytosine/creatinine deaminase: PEPE_0241.
  Cytidine => CMP. ATP + Cytidine <=> ADP + CMP (R00513, EC 2.7.1.48). Catalysed by uridine kinase: PEPE_0724.
  Cytidine => CMP. UTP + Cytidine <=> UDP + CMP (R00516). Catalysed by uridine kinase: PEPE_0724.
  CMP <=> CDP. ATP + CMP <=> ADP + CDP (R00512, EC 2.7.4.25). Catalysed by CMP/dCMP kinase: PEPE_1080.
  dCMP => dUMP. dCMP + H2O <=> dUMP + Ammonia (R01663, EC 3.5.4.12). Catalysed by dCMP deaminase: PEPE_1150.
  dCMP <=> dCDP. ATP + dCMP <=> ADP + dCDP (R01665, EC 2.7.4.25). Catalysed by CMP/dCMP kinase: PEPE_1080.
  2'-Deoxy-5-hydroxymethylcytidine-5'-diphosphate => 2'-Deoxy-5-hydroxymethylcytidine-5'-triphosphate. 2'-Deoxy-5-hydroxymethylcytidine-5'-diphosphate + ATP <=> 2'-Deoxy-5-hydroxymethylcytidine-5'-triphosphate + ADP (R00139, EC 2.7.4.6). Catalysed by nucleoside-diphosphate kinase: PEPE_1051, PEPE_1644.
  Cytidine => CMP. GTP + Cytidine <=> GDP + CMP (R00517, EC 2.7.1.48). Catalysed by uridine kinase: PEPE_0724.
  Cytidine => CMP. dATP + Cytidine <=> dADP + CMP (R01548). Catalysed by uridine kinase: PEPE_0724.
  Cytidine => CMP. dGTP + Cytidine <=> dGDP + CMP (R02091). Catalysed by uridine kinase: PEPE_0724.
  Cytidine => CMP. dCTP + Cytidine <=> dCDP + CMP (R02371). Catalysed by uridine kinase: PEPE_0724.
  Cytidine => CMP. dUTP + Cytidine <=> dUDP + CMP (R02372). Catalysed by uridine kinase: PEPE_0724.
  CTP => dCTP. CTP + Formate <=> dCTP + CO2 + H2O (R11636, EC 1.1.98.6). Catalysed by ribonucleoside-triphosphate reductase (formate): PEPE_0484.
  P1,P4-Bis(5'-uridyl) tetraphosphate => UTP. P1,P4-Bis(5'-uridyl) tetraphosphate + H2O <=> UTP + UMP (R00969, EC 3.6.1.17). Catalysed by bis(5'-nucleosidyl)-tetraphosphatase: PEPE_0383.
  5-Methylcytosine => Thymine. 5-Methylcytosine + H2O <=> Thymine + Ammonia (R01411, EC 3.5.4.1). Catalysed by cytosine/creatinine deaminase: PEPE_0241.

Modules complete in this genome
  Pyrimidine ribonucleotide biosynthesis, UMP => UDP/UTP,CDP/CTP (M00052)
  Deoxyribonucleotide biosynthesis, ADP/GDP/CDP/UDP => dATP/dGTP/dCTP/dUTP (M00053)
  Pyrimidine deoxyribonucleotide biosynthesis, UDP => dTTP (M00938)
